Path2Models BMID000000141315: Other types of O-glycan biosynthesis
Organism: Trichomonas vaginalis G3
1 reaction and 2 genes.
The model assigns no subsystems; reactions are grouped by the KEGG pathway of their KEGG reaction, so a group may be only a fragment of its pathway. Arrows are two-way because the pipeline did not curate directions.

reaction | equation | compartment | EC | gene rule | PMID
MNXR48822_i | Dolichyl phosphate D-mannose + Protein serine <=> MNXM7893 + Dolichyl phosphate | intracellular | 2.4.1.109 | TVAG_118130 or TVAG_494260 | -